Selenocysteinyl-tRNA(Sec) biosynthesis in Methylobacterium pseudosasicola

Class: Aminoacyl-tRNA biosynthesis. Proteins placed by automatic annotation (unreviewed entries).

Sub-pathway: L-seryl-tRNA(Sec) from L-serine and tRNA(Sec)
Step 1 of 1: serine--tRNA ligase (EC 6.1.1.11). Genes: serS (SAMN05192568_1006161, A0A1I4IJT7)
  tRNA(Sec) + L-serine + ATP = L-seryl-tRNA(Sec) + AMP + diphosphate + H(+) [RHEA:42580]
  tRNA(Ser) + L-serine + ATP = L-seryl-tRNA(Ser) + AMP + diphosphate + H(+) [RHEA:12292]

Sub-pathway: selenocysteinyl-tRNA(Sec) from L-seryl-tRNA(Sec) (bacterial route)
Step 1 of 1: L-seryl-tRNA(Sec) selenium transferase (EC 2.9.1.1). Genes: selA (SAMN05192568_102253, A0A1I4NW20)
  L-seryl-tRNA(Sec) + selenophosphate + H(+) = L-selenocysteinyl-tRNA(Sec) + phosphate [RHEA:22728]
